Morococcus cerebrosus CIP 81.93
===============================

Carbohydrate-active enzymes of this genome, by CAZy family (locus or protein name [GenBank protein]).
Taxonomy ID: 1056807
Lineage: cellular organisms; Bacteria; Pseudomonadati; Pseudomonadota; Betaproteobacteria; Neisseriales; Neisseriaceae; Morococcus
Glycoside Hydrolases (GH) in 14 proteins; GlycosylTransferases (GT) in 20 proteins; Carbohydrate Esterases (CE) in 1 proteins; Carbohydrate-Binding Modules (CBM) in 5 proteins

GH3
  MON37_01920 (NagZ) [UNV87726.1]
GH13
  MON37_03865 [UNV88081.1]
GH23
  MON37_05320 [UNV88338.1]
  MON37_03115 [UNV87938.1]
GH23+CBM50+CBM50+CBM50
  MON37_02180 [UNV87773.1]
GH65
  MON37_09325 [UNV86851.1]
GH77+GH13
  MON37_04060 (GlgB) [UNV88110.1]
GH102
  MON37_11600 [UNV87266.1]
GH103
  MON37_08545 (MltB) [UNV86717.1]
GH108
  MON37_12190 [UNV87373.1]
GHnc
  MON37_11315 [UNV87215.1]
  MON37_02725 (MltG) [UNV87877.1]
GT2
  MON37_00825 (fragment) [UNV87528.1]
  MON37_10015 [UNV86978.1]
GT2+GT2
  MON37_04505 [UNV88193.1]
GT2+GT4+GT4
  MON37_09155 [UNV86821.1]
GT4
  MON37_09635 [UNV86911.1]
  MON37_00990 [UNV87558.1]
  MON37_00995 [UNV87559.1]
GT9
  MON37_03330 (WaaF) [UNV87980.1]
  MON37_08815 (RfaQ) [UNV86767.1]
  MON37_11420 (WaaC) [UNV87236.1]
GT19
  MON37_10605 (LpxB) [UNV87086.1]
GT28
  MON37_10680 (MurG) [UNV87101.1]
GT30
  MON37_09080 (WaaA) [UNV86807.1]
GT35
  MON37_05560 (fragment) [UNV88383.1]
GT51
  MON37_02350 (MtgA) [UNV87805.1]
  MON37_01075 [UNV87575.1]
GT104
  MON37_05010 (EarP) [UNV88285.1]
GT119
  MON37_10685 (FtsW) [UNV87102.1]
  MON37_05705 (RodA) [UNV88408.1]
CE11
  MON37_11440 (LpxC) [UNV87240.1]
CBM48+GH13
  MON37_05565 (GlgX) [UNV88384.1]
CBM50
  MON37_04460 [UNV88184.1]
  MON37_05480 [UNV88369.1]
  MON37_00260 [UNV87433.1]